A KEGG organism pathway
Organism: Camellia sinensis (tea plant) (Eukaryotes > Plants > Eudicots > Tea family)
Derived from the reference map by orthology, which does not show that the pathway is active here.

[Reactions]
* L-Aspartate => 4-Phospho-L-aspartate. ATP + L-Aspartate <=> ADP + 4-Phospho-L-aspartate (R00480, EC 2.7.2.4). Catalysed by aspartate kinase: 114279017, 114289145, 114298394, 114312242, 114318462; bifunctional aspartokinase / homoserine dehydrogenase 1: 114276858, 114285423, 114308284.
* Sulfate => Adenylyl sulfate. ATP + Sulfate <=> Diphosphate + Adenylyl sulfate (R00529, EC 2.7.7.4). Catalysed by 3'-phosphoadenosine 5'-phosphosulfate synthase: 114302296, 114306255, 114316471.
* Pyruvate + L-Aspartate 4-semialdehyde => (2S,4S)-4-Hydroxy-2,3,4,5-tetrahydrodipicolinate. L-Aspartate 4-semialdehyde + Pyruvate <=> (2S,4S)-4-Hydroxy-2,3,4,5-tetrahydrodipicolinate + H2O (R10147, EC 4.3.3.7). Catalysed by 4-hydroxy-tetrahydrodipicolinate synthase: 114302473.
* (2S,4S)-4-Hydroxy-2,3,4,5-tetrahydrodipicolinate => 2,3,4,5-Tetrahydrodipicolinate. 2,3,4,5-Tetrahydrodipicolinate + NAD+ + H2O <=> (2S,4S)-4-Hydroxy-2,3,4,5-tetrahydrodipicolinate + NADH + H+ (R04198, EC 1.17.1.8). Catalysed by 4-hydroxy-tetrahydrodipicolinate reductase: 114267819, 114291259, 114293744.
* (2S,4S)-4-Hydroxy-2,3,4,5-tetrahydrodipicolinate => 2,3,4,5-Tetrahydrodipicolinate. 2,3,4,5-Tetrahydrodipicolinate + NADP+ + H2O <=> (2S,4S)-4-Hydroxy-2,3,4,5-tetrahydrodipicolinate + NADPH + H+ (R04199, EC 1.17.1.8). Catalysed by 4-hydroxy-tetrahydrodipicolinate reductase: 114267819, 114291259, 114293744.

[Other genes on the map]
* 114295897: uncharacterized protein LOC114295897 [K00133; EC 1.2.1.11]

Name of this pathway: Monobactam biosynthesis - Camellia sinensis (tea plant)
KEGG pathway csin00261
Class: Metabolism > Biosynthesis of other secondary metabolites
